Tricarboxylic acid cycle in Conexivisphaera calida

Class: Carbohydrate metabolism. Proteins placed by automatic annotation (unreviewed entries).

Sub-pathway: isocitrate from oxaloacetate
Step 1 of 2: citrate synthase (unknown stereospecificity) (EC 2.3.3.16); citrate (Si)-synthase (EC 2.3.3.1). Genes: NAS2_0103 (A0A4V0P1F2)
  oxaloacetate + acetyl-CoA + H2O = citrate + CoA + H(+) [RHEA:16845]

Sub-pathway: succinate from succinyl-CoA (ligase route)
Step 1 of 1: succinate--CoA ligase (ADP-forming) (EC 6.2.1.5); succinate--CoA ligase (GDP-forming) (EC 6.2.1.4). Genes: sucC (NAS2_0612, A0A4P2VCX5), sucD (NAS2_0613, A0A4P2VDT7)
  succinate + ATP + CoA = succinyl-CoA + ADP + phosphate [RHEA:17661]
  GTP + succinate + CoA = succinyl-CoA + GDP + phosphate [RHEA:22120]
